Oxidoreductases: acting on a peroxide as acceptor (EC 1.11) in the metabolic network rhea_CAEEL of Caenorhabditis elegans

- glutathione peroxidase: 2 glutathione + H2O2 <=> glutathione disulfide + 2 H2O [generic compartment 1]. Genes: gpx-1 or gpx-2 or gpx-3. EC 1.11.1.9
- peroxidase: 2 a phenolic donor + H2O2 <=> 2 a phenolic radical donor + 2 H2O [generic compartment 1]. Genes: hpx-2 or mlt-7 or skpo-1. EC 1.11.1.7
- thioredoxin-dependent peroxiredoxin: [thioredoxin]-dithiol + a hydroperoxide <=> [thioredoxin]-disulfide + an alcohol + H2O [generic compartment 1]. Genes: prdx-2 or prdx-3. EC 1.11.1.24
- catalase: 2 H2O2 <=> O2 + 2 H2O [generic compartment 1]. Genes: ctl-2 or ctl-1. EC 1.11.1.6
